Lipoprotein biosynthesis (diacylglyceryl transfer) in Nocardioides antri

Class: Protein modification. Proteins placed by automatic annotation (unreviewed entries).

Member: phosphatidylglycerol--prolipoprotein diacylglyceryl transferase (EC 2.5.1.145). Genes: lgt (F0U47_02165, A0A5B1MBT2)
  L-cysteinyl-[prolipoprotein] + a 1,2-diacyl-sn-glycero-3-phospho-(1'-sn-glycerol) = an S-1,2-diacyl-sn-glyceryl-L-cysteinyl-[prolipoprotein] + sn-glycerol 1-phosphate + H(+) [RHEA:56712]
